One subsystem of 16bestgem Nannochloropsis gaditana, a genome-scale metabolic model of Microchloropsis gaditana: 3 reactions and 3 genes.

reaction | equation | compartment | EC | gene rule | PMID
4-hydroxybenzoate polyprenyl transferase | all-trans-heptaprenyl diphosphate + 4-Hydroxybenzoate → 4-hydroxy-3-heptaprenylbenzoate + diphosphate | cytosol | - | Naga_100123g4 | -
2-heptaprenyl-6-methoxy-1,4-benzoquinone methyltransferase | S-adenosyl-L-methionine + 2-methoxy-6-all trans-heptaprenyl-1,4-benzoquinol → H+ + 6-methoxy-3-methyl-2-all-trans-heptaprenyl-1,4-benzoquinol + S-adenosyl-L-homocysteine | cytosol | - | Naga_100741g3 | -
3-demethylubiquinone-7 3-O-methyltransferase | S-adenosyl-L-methionine + 3-demethylubiquinol-7 → H+ + ubiquinol-7 + S-adenosyl-L-homocysteine | cytosol | - | Naga_100398g3 | -

Genes: Naga_100123g4, Naga_100741g3, Naga_100398g3

Subsystem: ubiquinol-7 biosynthesis (prokaryotic)